A KEGG organism pathway
Organism: Luteibacter anthropi (Prokaryotes > Bacteria > other Gammaproteobacteria > Luteibacter)
The steps and any description are KEGG's general ones. This genome's genes are matched to them by orthology.

Reaction sequence 1 (genes listed for only part of it):
1. D-Glucose 1-phosphate => ADP-glucose. Reaction R00948. No gene is listed for this step.
2. ADP-glucose => Amylose. Reaction R02421. No gene is listed for this step.
3. Amylose <=> Starch (R02110, EC 2.4.1.18). Catalysed by 1,4-alpha-glucan branching enzyme: glgB (KR767_14915).
4. Starch => Maltodextrin. Starch + n H2O <=> (n+1) Maltodextrin (R11261, EC 3.2.1.68). Catalysed by isoamylase: glgX (KR767_14920), glgX (KR767_18965).
5. Maltodextrin <=> 1-alpha-D-[(1->4)-alpha-D-Glucosyl](n-1)-alpha-D-glucopyranoside (R01824, EC 5.4.99.15). Catalysed by (1->4)-alpha-D-glucan 1-alpha-D-glucosylmutase: treY (KR767_14935).
6. 1-alpha-D-[(1->4)-alpha-D-Glucosyl](n-1)-alpha-D-glucopyranoside => alpha,alpha-Trehalose. 1-alpha-D-[(1->4)-alpha-D-Glucosyl](n-1)-alpha-D-glucopyranoside + H2O <=> alpha,alpha-Trehalose + Maltodextrin (R11256, EC 3.2.1.141). Catalysed by maltooligosyltrehalose trehalohydrolase: treZ (KR767_14925).

Further reactions:
D-Glucose 1-phosphate => UDP-glucose. UTP + D-Glucose 1-phosphate <=> Diphosphate + UDP-glucose (R00289, EC 2.7.7.9). Catalysed by UTP--glucose-1-phosphate uridylyltransferase: KR767_14975.
Starch => D-Glucose 1-phosphate. Starch + Orthophosphate <=> Amylose + D-Glucose 1-phosphate (R02111, EC 2.4.1.1). Catalysed by 4-alpha-glucanotransferase: malQ (KR767_14930).
D-Glucose 1-phosphate <=> D-Glucose 6-phosphate (R08639, EC 5.4.2.2). Catalysed by phosphoglucomutase: pgm (KR767_16140); phosphomannomutase / phosphoglucomutase: KR767_02890, KR767_05845.
D-Glucose => D-Glucose 6-phosphate. ATP + D-Glucose <=> ADP + D-Glucose 6-phosphate (R00299, EC 2.7.1.2). Catalysed by glucokinase: glk (KR767_07430), KR767_07865, glk (KR767_08770).
D-Glucose 6-phosphate <=> D-Fructose 6-phosphate (R00771, EC 5.3.1.9). Catalysed by glucose-6-phosphate isomerase: pgi (KR767_13615).
UDP-glucose + D-Glucose 6-phosphate => alpha,alpha'-Trehalose 6-phosphate. UDP-glucose + alpha-D-Glucose 6-phosphate <=> UDP + alpha,alpha'-Trehalose 6-phosphate (R02737, EC 2.4.1.15). Catalysed by trehalose 6-phosphate synthase: otsA (KR767_10850).
alpha,alpha'-Trehalose 6-phosphate => alpha,alpha-Trehalose. alpha,alpha'-Trehalose 6-phosphate + H2O <=> alpha,alpha-Trehalose + Orthophosphate (R02778, EC 3.1.3.12). Catalysed by trehalose 6-phosphate phosphatase: otsB (KR767_10855).
alpha-Maltose 1-phosphate => Amylose. alpha-Maltose 1-phosphate + Amylose(n) <=> Orthophosphate + Amylose(n+2) (R09994, EC 2.4.99.16). Catalysed by starch synthase (maltosyl-transferring): KR767_14905.
Cellobiose => D-Glucose. Cellobiose + H2O <=> 2 D-Glucose (R00306, EC 3.2.1.21). Catalysed by beta-glucosidase: KR767_06185, KR767_07450.
6-Phospho-beta-D-glucosyl-(1,4)-D-glucose => D-Glucose 6-phosphate + D-Glucose. 6-Phospho-beta-D-glucosyl-(1,4)-D-glucose + H2O <=> D-Glucose + D-Glucose 6-phosphate (R00839, EC 3.2.1.86). Catalysed by 6-phospho-beta-glucosidase: KR767_17660.
Cellodextrin => Cellobiose + D-Glucose. Cellodextrin + (n-2) H2O <=> (n-2) D-Glucose + Cellobiose (R02887, EC 3.2.1.21). Catalysed by beta-glucosidase: KR767_06185, KR767_07450.
Starch <=> Dextrin + Maltose (R02112, EC 3.2.1.1). Catalysed by maltose alpha-D-glucosyltransferase / alpha-amylase: treS (KR767_14910).
Maltose <=> alpha,alpha-Trehalose (R01557, EC 5.4.99.16). Catalysed by maltose alpha-D-glucosyltransferase / alpha-amylase: treS.
Maltose => D-Glucose + Amylose. Amylose + n D-Glucose <=> n Maltose (R05196, EC 2.4.1.25). Catalysed by 4-alpha-glucanotransferase: malQ.
Maltodextrin => Maltose. Maltodextrin + H2O <=> Maltose (R11262, EC 3.2.1.1). Catalysed by maltose alpha-D-glucosyltransferase / alpha-amylase: treS.
D-Fructose => D-Fructose 6-phosphate. ATP + D-Fructose <=> ADP + D-Fructose 6-phosphate (R00760, EC 2.7.1.4). Catalysed by fructokinase: KR767_10740.
beta-D-Glucoside => D-Glucose. beta-D-Glucoside + H2O <=> D-Glucose + ROH (R03527, EC 3.2.1.21). Catalysed by beta-glucosidase: KR767_06185, KR767_07450.

This pathway is Starch and sucrose metabolism - Luteibacter anthropi.
KEGG pathway lanh00500
Class: Metabolism > Carbohydrate metabolism
